AGORA2 Escherichia coli ERR2221401: CoA synthesis
Organism: Escherichia coli ERR2221401
11 reactions and 10 genes.

- 3-methyl-2-oxobutanoate + H2O + 5,10-Methylenetetrahydrofolate => 2-Dehydropantoate + 5,6,7,8-Tetrahydrofolate in the cytosol. 3-methyl-2-oxobutanoate hydroxymethyltransferase (EC 2.1.2.11), encoded by ERR2221401.contigs.RAST.CDS.4783. MetaNetX MNXR3626.
- 2-Dehydropantoate + H+ + NADPH <=> NADP+ + (R)-Pantoate in the cytosol. 2 dehydropantoate 2 reductase (EC 1.1.1.169), encoded by ERR2221401.contigs.RAST.CDS.3527 or ERR2221401.contigs.RAST.CDS.1915. MetaNetX MNXR1788.
- beta-alanine + ATP + (R)-Pantoate => AMP + H+ + (R)-Pantothenate + Diphosphate in the cytosol. pantothenate synthase (EC 6.3.2.1), encoded by ERR2221401.contigs.RAST.CDS.4782. MetaNetX MNXR4088.
- ATP + (R)-Pantothenate => D-4-Phosphopantothenate + ADP + H+ in the cytosol. Pantothenate Kinase (EC 2.7.1.33), encoded by ERR2221401.contigs.RAST.CDS.575. Rhea 16376; KEGG R03018; MetaNetX MNXR103050.
- D-4-Phosphopantothenate + ATP + L-cysteine => N-((R)-4-Phosphopantothenoyl)-L-cysteine + AMP + H+ + Diphosphate in the cytosol. Phosphopantothenate-Cysteine Ligase (EC 6.3.2.-, 6.3.2.5), encoded by ERR2221401.contigs.RAST.CDS.1413. Rhea 25159; KEGG R04230; MetaNetX MNXR103120.
- N-((R)-4-Phosphopantothenoyl)-L-cysteine + H+ => CO2 + Pantetheine 4-phosphate in the cytosol. Phosphopantothenoylcysteine Decarboxylase (EC 4.1.1.36), encoded by ERR2221401.contigs.RAST.CDS.1413 and ERR2221401.contigs.RAST.CDS.1413. Rhea 16796; KEGG R03269; MetaNetX MNXR103098.
- ATP + H+ + Pantetheine 4-phosphate => Dephospho-CoA + Diphosphate in the cytosol. Phosphopantetheine Adenylyltransferase (Ec 2.7.7.3), encoded by ERR2221401.contigs.RAST.CDS.1408. MetaNetX MNXR4514.
- ATP + Dephospho-CoA => ADP + CoA + H+ in the cytosol. Dephospho Coenzyme A Kinase (EC 2.7.1.24), encoded by ERR2221401.contigs.RAST.CDS.4752. Rhea 18248; KEGG R00130; MetaNetX MNXR97762.
- D-4-Phosphopantothenate + CTP + L-cysteine => N-((R)-4-Phosphopantothenoyl)-L-cysteine + CMP + H+ + Diphosphate in the cytosol. (R)-4-Phosphopantothenate:L-Cysteine Ligase Ec:6.3.2.5, encoded by ERR2221401.contigs.RAST.CDS.1413. MetaNetX MNXR4400.
- apoprotein + CoA => acyl carrier protein + H+ + adenosine 3,5-bismonophosphate(4-) in the cytosol. acyl-carrier protein synthase (EC 2.7.8.7), encoded by ERR2221401.contigs.RAST.CDS.4471. MetaNetX MNXR81542.
- acyl carrier protein + H2O => apoprotein + H+ + Pantetheine 4-phosphate in the cytosol. [acyl-carrier-protein] phosphodiesterase (EC 3.1.4.14), encoded by ERR2221401.contigs.RAST.CDS.267. MetaNetX MNXR81549.

Genes: ERR2221401.contigs.RAST.CDS.4471, ERR2221401.contigs.RAST.CDS.267, ERR2221401.contigs.RAST.CDS.4752, ERR2221401.contigs.RAST.CDS.3527, ERR2221401.contigs.RAST.CDS.1915, ERR2221401.contigs.RAST.CDS.4783, ERR2221401.contigs.RAST.CDS.4782, ERR2221401.contigs.RAST.CDS.575, ERR2221401.contigs.RAST.CDS.1413, ERR2221401.contigs.RAST.CDS.1408